Regulon: OMERI05G19480 targets (part 4 of 4)
Species: Oryza meridionalis
Database: PlantRegMap
Method: promoter scan with the factor's binding motif, no further support

Genes with the motif in their promoter, continued:
OMERI08G09540 OMERI08G09580 OMERI08G09590 OMERI08G09620 OMERI08G09640 OMERI08G09650 OMERI08G09670 OMERI08G09700 OMERI08G09800 OMERI08G09820 OMERI08G09900 OMERI08G10150 OMERI08G10170 OMERI08G10180 OMERI08G10230 OMERI08G10280 OMERI08G10320 OMERI08G10340 OMERI08G10350 OMERI08G10370 OMERI08G10520 OMERI08G10560 OMERI08G10600 OMERI08G10690 OMERI08G10740
OMERI08G10750 OMERI08G10810 OMERI08G10880 OMERI08G10890 OMERI08G10910 OMERI08G10930 OMERI08G10940 OMERI08G10970 OMERI08G10980 OMERI08G11120 OMERI08G11200 OMERI08G11210 OMERI08G11300 OMERI08G11310 OMERI08G11360 OMERI08G11370 OMERI08G11400 OMERI08G11410 OMERI08G11430 OMERI08G11490 OMERI08G11600 OMERI08G11630 OMERI08G11660 OMERI08G11680 OMERI08G11730
OMERI08G11810 OMERI08G11840 OMERI08G11860 OMERI08G11870 OMERI08G11880 OMERI08G11990 OMERI08G12010 OMERI08G12050 OMERI08G12080 OMERI08G12110 OMERI08G12130 OMERI08G12160 OMERI08G12190 OMERI08G12200 OMERI08G12220 OMERI08G12230 OMERI08G12240 OMERI08G12250 OMERI08G12260 OMERI08G12270 OMERI08G12290 OMERI08G12350 OMERI08G12390 OMERI08G12450 OMERI08G12470
OMERI08G12540 OMERI08G12550 OMERI08G12560 OMERI08G12580 OMERI08G12680 OMERI08G12690 OMERI08G12710 OMERI08G12850 OMERI08G12860 OMERI08G13010 OMERI08G13020 OMERI08G13030 OMERI08G13050 OMERI08G13130 OMERI08G13150 OMERI08G13170 OMERI08G13200 OMERI08G13280 OMERI08G13290 OMERI08G13300 OMERI08G13390 OMERI08G13400 OMERI08G13430 OMERI08G13440 OMERI08G13480
OMERI08G13490 OMERI08G13510 OMERI08G13520 OMERI08G13530 OMERI08G13540 OMERI08G13560 OMERI08G13610 OMERI08G13670 OMERI08G13730 OMERI08G13770 OMERI08G13780 OMERI08G13800 OMERI08G13900 OMERI08G13910 OMERI08G13920 OMERI08G13950 OMERI08G13970 OMERI08G13980 OMERI08G14050 OMERI08G14060 OMERI08G14090 OMERI08G14130 OMERI08G14140 OMERI08G14150 OMERI08G14190
OMERI08G14240 OMERI08G14360 OMERI08G14370 OMERI08G14400 OMERI08G14440 OMERI08G14470 OMERI08G14500 OMERI08G14510 OMERI08G14560 OMERI08G14600 OMERI08G14630 OMERI08G14640 OMERI08G14650 OMERI08G14660 OMERI08G14690 OMERI08G14720 OMERI08G14760 OMERI08G14820 OMERI08G14850 OMERI08G14870 OMERI08G14900 OMERI08G14920 OMERI08G14980 OMERI08G14990 OMERI08G15000
OMERI08G15010 OMERI08G15040 OMERI08G15050 OMERI08G15070 OMERI08G15090 OMERI08G15120 OMERI08G15150 OMERI08G15160 OMERI08G15200 OMERI08G15230 OMERI08G15290 OMERI08G15360 OMERI08G15370 OMERI08G15460 OMERI08G15490 OMERI08G15530 OMERI08G15540 OMERI08G15640 OMERI08G15650 OMERI08G15660 OMERI08G15670 OMERI08G15680 OMERI08G15690 OMERI08G15700 OMERI08G15720
OMERI08G15740 OMERI08G15750 OMERI08G15760 OMERI08G15770 OMERI08G15790 OMERI08G15860 OMERI08G15870 OMERI08G15880 OMERI08G15890 OMERI08G15900 OMERI08G15930 OMERI08G16010 OMERI08G16020 OMERI08G16030 OMERI08G16060 OMERI08G16160 OMERI08G16230 OMERI08G16250 OMERI08G16310 OMERI08G16450 OMERI08G16530 OMERI08G16540 OMERI08G16560 OMERI08G16570 OMERI08G16580
OMERI08G16620 OMERI08G16660 OMERI08G16680 OMERI08G16690 OMERI08G16720 OMERI08G16740 OMERI08G16760 OMERI08G16800 OMERI08G16830 OMERI08G16840 OMERI08G16880 OMERI08G16940 OMERI08G17080 OMERI08G17090 OMERI08G17110 OMERI08G17170 OMERI08G17210 OMERI08G17280 OMERI08G17300 OMERI08G17310 OMERI08G17350 OMERI08G17370 OMERI08G17390 OMERI08G17540 OMERI08G17550
OMERI08G17590 OMERI08G17600 OMERI08G17660 OMERI08G17680 OMERI08G17690 OMERI08G17700 OMERI08G17720 OMERI08G17760 OMERI08G17780 OMERI08G17790 OMERI08G17810 OMERI08G17820 OMERI08G18080 OMERI08G18100 OMERI08G18110 OMERI08G18130 OMERI08G18140 OMERI08G18180 OMERI08G18200 OMERI08G18240 OMERI08G18250 OMERI08G18260 OMERI08G18350 OMERI08G18360 OMERI08G18380
OMERI08G18590 OMERI08G18690 OMERI08G18700 OMERI08G18750 OMERI08G18780 OMERI08G18830 OMERI08G18840 OMERI08G18920 OMERI09G00050 OMERI09G00170 OMERI09G00180 OMERI09G00200 OMERI09G00210 OMERI09G00270 OMERI09G00390 OMERI09G00400 OMERI09G00410 OMERI09G00490 OMERI09G00510 OMERI09G00530 OMERI09G00590 OMERI09G00620 OMERI09G00690 OMERI09G00710 OMERI09G00770
OMERI09G00890 OMERI09G00910 OMERI09G00990 OMERI09G01150 OMERI09G01170 OMERI09G01200 OMERI09G01230 OMERI09G01240 OMERI09G01270 OMERI09G01310 OMERI09G01320 OMERI09G01330 OMERI09G01430 OMERI09G01440 OMERI09G01450 OMERI09G01500 OMERI09G01650 OMERI09G01790 OMERI09G01820 OMERI09G01910 OMERI09G01940 OMERI09G01960 OMERI09G02000 OMERI09G02100 OMERI09G02150
OMERI09G02170 OMERI09G02190 OMERI09G02220 OMERI09G02230 OMERI09G02300 OMERI09G02310 OMERI09G02330 OMERI09G02400 OMERI09G02470 OMERI09G02480 OMERI09G02500 OMERI09G02590 OMERI09G02710 OMERI09G02790 OMERI09G02800 OMERI09G02850 OMERI09G02870 OMERI09G02880 OMERI09G02940 OMERI09G03020 OMERI09G03050 OMERI09G03150 OMERI09G03160 OMERI09G03180 OMERI09G03210
OMERI09G03230 OMERI09G03240 OMERI09G03250 OMERI09G03260 OMERI09G03280 OMERI09G03290 OMERI09G03320 OMERI09G03420 OMERI09G03430 OMERI09G03450 OMERI09G03480 OMERI09G03490 OMERI09G03520 OMERI09G03530 OMERI09G03570 OMERI09G03580 OMERI09G03600 OMERI09G03610 OMERI09G03620 OMERI09G03690 OMERI09G03730 OMERI09G03750 OMERI09G03850 OMERI09G03930 OMERI09G03940
OMERI09G03950 OMERI09G03960 OMERI09G03970 OMERI09G03980 OMERI09G03990 OMERI09G04000 OMERI09G04060 OMERI09G04130 OMERI09G04230 OMERI09G04250 OMERI09G04270 OMERI09G04300 OMERI09G04360 OMERI09G04420 OMERI09G04430 OMERI09G04440 OMERI09G04460 OMERI09G04580 OMERI09G04600 OMERI09G04610 OMERI09G04630 OMERI09G04650 OMERI09G04740 OMERI09G04840 OMERI09G04860
OMERI09G04960 OMERI09G04980 OMERI09G05000 OMERI09G05010 OMERI09G05050 OMERI09G05080 OMERI09G05140 OMERI09G05190 OMERI09G05230 OMERI09G05270 OMERI09G05280 OMERI09G05300 OMERI09G05320 OMERI09G05350 OMERI09G05360 OMERI09G05420 OMERI09G05440 OMERI09G05520 OMERI09G05560 OMERI09G05620 OMERI09G05650 OMERI09G05660 OMERI09G05690 OMERI09G05730 OMERI09G05800
OMERI09G05810 OMERI09G05820 OMERI09G05880 OMERI09G05920 OMERI09G05930 OMERI09G05950 OMERI09G05970 OMERI09G06060 OMERI09G06070 OMERI09G06120 OMERI09G06170 OMERI09G06180 OMERI09G06230 OMERI09G06240 OMERI09G06260 OMERI09G06280 OMERI09G06300 OMERI09G06320 OMERI09G06330 OMERI09G06340 OMERI09G06350 OMERI09G06410 OMERI09G06420 OMERI09G06450 OMERI09G06480
OMERI09G06510 OMERI09G06520 OMERI09G06540 OMERI09G06550 OMERI09G06560 OMERI09G06590 OMERI09G06600 OMERI09G06630 OMERI09G06650 OMERI09G06660 OMERI09G06710 OMERI09G06750 OMERI09G06760 OMERI09G06800 OMERI09G06840 OMERI09G06860 OMERI09G06870 OMERI09G06880 OMERI09G06890 OMERI09G06900 OMERI09G06990 OMERI09G07120 OMERI09G07170 OMERI09G07190 OMERI09G07220
OMERI09G07250 OMERI09G07260 OMERI09G07270 OMERI09G07290 OMERI09G07300 OMERI09G07310 OMERI09G07370 OMERI09G07380 OMERI09G07390 OMERI09G07430 OMERI09G07460 OMERI09G07580 OMERI09G07590 OMERI09G07670 OMERI09G07720 OMERI09G07730 OMERI09G07740 OMERI09G07770 OMERI09G07790 OMERI09G07800 OMERI09G07820 OMERI09G07850 OMERI09G07900 OMERI09G07930 OMERI09G07940
OMERI09G07970 OMERI09G07990 OMERI09G08030 OMERI09G08100 OMERI09G08110 OMERI09G08120 OMERI09G08130 OMERI09G08240 OMERI09G08260 OMERI09G08370 OMERI09G08410 OMERI09G08430 OMERI09G08470 OMERI09G08580 OMERI09G08630 OMERI09G08640 OMERI09G08650 OMERI09G08660 OMERI09G08670 OMERI09G08690 OMERI09G08700 OMERI09G08710 OMERI09G08730 OMERI09G08740 OMERI09G08750
OMERI09G08780 OMERI09G08840 OMERI09G08900 OMERI09G08920 OMERI09G08930 OMERI09G08940 OMERI09G08950 OMERI09G08990 OMERI09G09000 OMERI09G09010 OMERI09G09030 OMERI09G09050 OMERI09G09080 OMERI09G09110 OMERI09G09140 OMERI09G09150 OMERI09G09180 OMERI09G09190 OMERI09G09220 OMERI09G09230 OMERI09G09240 OMERI09G09260 OMERI09G09340 OMERI09G09390 OMERI09G09440
OMERI09G09450 OMERI09G09480 OMERI09G09500 OMERI09G09530 OMERI09G09560 OMERI09G09580 OMERI09G09590 OMERI09G09610 OMERI09G09620 OMERI09G09630 OMERI09G09660 OMERI09G09680 OMERI09G09700 OMERI09G09710 OMERI09G09740 OMERI09G09750 OMERI09G09760 OMERI09G09790 OMERI09G09820 OMERI09G09920 OMERI09G10030 OMERI09G10040 OMERI09G10070 OMERI09G10110 OMERI09G10150
OMERI09G10190 OMERI09G10200 OMERI09G10220 OMERI09G10230 OMERI09G10260 OMERI09G10280 OMERI09G10290 OMERI09G10300 OMERI09G10310 OMERI09G10330 OMERI09G10440 OMERI09G10450 OMERI09G10520 OMERI09G10600 OMERI09G10620 OMERI09G10630 OMERI09G10650 OMERI09G10670 OMERI09G10700 OMERI09G10730 OMERI09G10740 OMERI09G10770 OMERI09G10790 OMERI09G10800 OMERI09G10810
OMERI09G10860 OMERI09G10890 OMERI09G10900 OMERI09G10910 OMERI09G10920 OMERI09G10960 OMERI09G11010 OMERI09G11040 OMERI09G11060 OMERI09G11100 OMERI09G11180 OMERI09G11210 OMERI09G11250 OMERI09G11260 OMERI09G11300 OMERI09G11320 OMERI09G11350 OMERI09G11360 OMERI09G11370 OMERI09G11390 OMERI09G11400 OMERI09G11410 OMERI09G11420 OMERI09G11460 OMERI09G11480
OMERI09G11520 OMERI09G11530 OMERI09G11540 OMERI09G11580 OMERI09G11590 OMERI09G11610 OMERI09G11640 OMERI09G11650 OMERI09G11660 OMERI09G11720 OMERI09G11800 OMERI09G11860 OMERI09G11870 OMERI09G11880 OMERI09G11930 OMERI09G11950 OMERI09G12020 OMERI09G12050 OMERI09G12070 OMERI09G12120 OMERI09G12130 OMERI09G12140 OMERI09G12150 OMERI09G12190 OMERI09G12220
OMERI09G12340 OMERI09G12390 OMERI09G12410 OMERI09G12420 OMERI09G12430 OMERI09G12470 OMERI09G12480 OMERI09G12520 OMERI09G12540 OMERI09G12560 OMERI09G12580 OMERI09G12590 OMERI09G12620 OMERI09G12640 OMERI09G12690 OMERI09G12740 OMERI09G12770 OMERI09G12780 OMERI09G12790 OMERI09G12830 OMERI09G12840 OMERI09G12860 OMERI09G12880 OMERI09G12900 OMERI09G12910
OMERI09G12930 OMERI09G12950 OMERI09G12970 OMERI09G13040 OMERI09G13060 OMERI09G13090 OMERI09G13130 OMERI09G13180 OMERI09G13200 OMERI09G13220 OMERI09G13280 OMERI09G13290 OMERI09G13330 OMERI09G13400 OMERI09G13410 OMERI09G13460 OMERI09G13470 OMERI09G13490 OMERI09G13520 OMERI09G13540 OMERI09G13560 OMERI09G13580 OMERI09G13660 OMERI09G13680 OMERI09G13710
OMERI09G13750 OMERI09G13790 OMERI09G13890 OMERI09G13920 OMERI09G13990 OMERI09G14000 OMERI09G14020 OMERI09G14060 OMERI09G14070 OMERI09G14180 OMERI09G14210 OMERI09G14240 OMERI09G14250 OMERI09G14260 OMERI09G14270 OMERI09G14280 OMERI09G14290 OMERI09G14300 OMERI09G14320 OMERI09G14330 OMERI09G14350 OMERI09G14360 OMERI09G14370 OMERI09G14410 OMERI09G14420
OMERI09G14510 OMERI09G14570 OMERI09G14690 OMERI09G14730 OMERI09G14760 OMERI09G14810 OMERI09G14820 OMERI09G14830 OMERI09G14840 OMERI09G14860 OMERI09G14900 OMERI10G00010 OMERI10G00040 OMERI10G00050 OMERI10G00080 OMERI10G00200 OMERI10G00210 OMERI10G00270 OMERI10G00320 OMERI10G00360 OMERI10G00370 OMERI10G00430 OMERI10G00440 OMERI10G00450 OMERI10G00610
OMERI10G00660 OMERI10G00690 OMERI10G00730 OMERI10G00770 OMERI10G00890 OMERI10G00940 OMERI10G00980 OMERI10G01020 OMERI10G01120 OMERI10G01220 OMERI10G01230 OMERI10G01440 OMERI10G01450 OMERI10G01510 OMERI10G01580 OMERI10G01650 OMERI10G01660 OMERI10G01700 OMERI10G01730 OMERI10G01760 OMERI10G01810 OMERI10G01840 OMERI10G01850 OMERI10G01890 OMERI10G01900
OMERI10G01950 OMERI10G01970 OMERI10G01990 OMERI10G02000 OMERI10G02020 OMERI10G02120 OMERI10G02140 OMERI10G02150 OMERI10G02170 OMERI10G02250 OMERI10G02270 OMERI10G02300 OMERI10G02330 OMERI10G02340 OMERI10G02350 OMERI10G02380 OMERI10G02420 OMERI10G02430 OMERI10G02460 OMERI10G02750 OMERI10G02780 OMERI10G02840 OMERI10G02860 OMERI10G02870 OMERI10G02900
OMERI10G02910 OMERI10G02930 OMERI10G02950 OMERI10G03040 OMERI10G03060 OMERI10G03110 OMERI10G03130 OMERI10G03140 OMERI10G03160 OMERI10G03170 OMERI10G03180 OMERI10G03210 OMERI10G03220 OMERI10G03270 OMERI10G03400 OMERI10G03420 OMERI10G03470 OMERI10G03560 OMERI10G03590 OMERI10G03630 OMERI10G03640 OMERI10G03670 OMERI10G03710 OMERI10G03730 OMERI10G03740
OMERI10G03820 OMERI10G03830 OMERI10G03860 OMERI10G03960 OMERI10G03990 OMERI10G04010 OMERI10G04040 OMERI10G04060 OMERI10G04070 OMERI10G04130 OMERI10G04190 OMERI10G04210 OMERI10G04290 OMERI10G04320 OMERI10G04390 OMERI10G04450 OMERI10G04480 OMERI10G04580 OMERI10G04740 OMERI10G04760 OMERI10G04810 OMERI10G04830 OMERI10G04930 OMERI10G04970 OMERI10G04990
OMERI10G05030 OMERI10G05110 OMERI10G05180 OMERI10G05280 OMERI10G05300 OMERI10G05310 OMERI10G05370 OMERI10G05440 OMERI10G05470 OMERI10G05560 OMERI10G05590 OMERI10G05610 OMERI10G05720 OMERI10G05730 OMERI10G05750 OMERI10G05820 OMERI10G05870 OMERI10G05890 OMERI10G05900 OMERI10G05910 OMERI10G05940 OMERI10G05960 OMERI10G05980 OMERI10G06010 OMERI10G06030
OMERI10G06060 OMERI10G06070 OMERI10G06090 OMERI10G06160 OMERI10G06200 OMERI10G06230 OMERI10G06260 OMERI10G06270 OMERI10G06280 OMERI10G06300 OMERI10G06320 OMERI10G06340 OMERI10G06350 OMERI10G06410 OMERI10G06480 OMERI10G06530 OMERI10G06670 OMERI10G06690 OMERI10G06760 OMERI10G06920 OMERI10G06970 OMERI10G06990 OMERI10G07000 OMERI10G07010 OMERI10G07030
OMERI10G07040 OMERI10G07050 OMERI10G07100 OMERI10G07120 OMERI10G07140 OMERI10G07150 OMERI10G07200 OMERI10G07210 OMERI10G07220 OMERI10G07230 OMERI10G07240 OMERI10G07270 OMERI10G07280 OMERI10G07290 OMERI10G07300 OMERI10G07310 OMERI10G07450 OMERI10G07460 OMERI10G07600 OMERI10G07620 OMERI10G07630 OMERI10G07640 OMERI10G07650 OMERI10G07690 OMERI10G07740
OMERI10G07780 OMERI10G07820 OMERI10G07930 OMERI10G07950 OMERI10G07970 OMERI10G08040 OMERI10G08070 OMERI10G08080 OMERI10G08090 OMERI10G08100 OMERI10G08120 OMERI10G08270 OMERI10G08330 OMERI10G08360 OMERI10G08430 OMERI10G08450 OMERI10G08460 OMERI10G08530 OMERI10G08540 OMERI10G08620 OMERI10G08650 OMERI10G08660 OMERI10G08690 OMERI10G08710 OMERI10G08730
OMERI10G08850 OMERI10G08900 OMERI10G08910 OMERI10G08950 OMERI10G09090 OMERI10G09100 OMERI10G09170 OMERI10G09190 OMERI10G09240 OMERI10G09270 OMERI10G09280 OMERI10G09290 OMERI10G09300 OMERI10G09310 OMERI10G09330 OMERI10G09340 OMERI10G09370 OMERI10G09380 OMERI10G09430 OMERI10G09450 OMERI10G09530 OMERI10G09560 OMERI10G09580 OMERI10G09600 OMERI10G09620
OMERI10G09780 OMERI10G09800 OMERI10G09820 OMERI10G09840 OMERI10G09850 OMERI10G09920 OMERI10G10010 OMERI10G10040 OMERI10G10090 OMERI10G10130 OMERI10G10180 OMERI10G10200 OMERI10G10240 OMERI10G10260 OMERI10G10270 OMERI10G10280 OMERI10G10290 OMERI10G10370 OMERI10G10400 OMERI10G10470 OMERI10G10580 OMERI10G10590 OMERI10G10600 OMERI10G10620 OMERI10G10630
OMERI10G10660 OMERI10G10680 OMERI10G10720 OMERI10G10760 OMERI10G10770 OMERI10G10790 OMERI10G10890 OMERI10G10920 OMERI10G10940 OMERI10G10950 OMERI10G11010 OMERI10G11030 OMERI10G11090 OMERI10G11100 OMERI10G11180 OMERI10G11190 OMERI10G11200 OMERI10G11210 OMERI10G11220 OMERI10G11240 OMERI10G11250 OMERI10G11360 OMERI10G11380 OMERI10G11390 OMERI10G11430
OMERI10G11460 OMERI10G11540 OMERI10G11590 OMERI10G11600 OMERI10G11650 OMERI10G11670 OMERI10G11680 OMERI10G11690 OMERI10G11700 OMERI10G11730 OMERI10G11750 OMERI10G11770 OMERI10G11780 OMERI10G11810 OMERI10G11820 OMERI10G11860 OMERI10G11900 OMERI10G11920 OMERI10G11930 OMERI10G11940 OMERI10G11970 OMERI10G12000 OMERI10G12010 OMERI10G12030 OMERI10G12070
OMERI10G12080 OMERI10G12090 OMERI10G12110 OMERI10G12120 OMERI10G12140 OMERI10G12160 OMERI10G12240 OMERI10G12250 OMERI10G12280 OMERI10G12330 OMERI10G12350 OMERI10G12410 OMERI10G12430 OMERI10G12470 OMERI10G12490 OMERI10G12510 OMERI10G12540 OMERI10G12550 OMERI10G12560 OMERI10G12570 OMERI10G12740 OMERI10G12790 OMERI10G12810 OMERI10G12820 OMERI10G12830
OMERI10G12860 OMERI10G12930 OMERI10G12940 OMERI10G12950 OMERI10G12960 OMERI10G13000 OMERI10G13010 OMERI10G13040 OMERI10G13070 OMERI10G13100 OMERI10G13150 OMERI10G13210 OMERI10G13250 OMERI10G13270 OMERI10G13290 OMERI10G13300 OMERI10G13310 OMERI10G13340 OMERI10G13390 OMERI10G13480 OMERI10G13520 OMERI10G13560 OMERI10G13570 OMERI10G13620 OMERI10G13670
OMERI10G13710 OMERI10G13720 OMERI10G13780 OMERI10G13840 OMERI10G13900 OMERI10G13910 OMERI10G13920 OMERI10G13930 OMERI10G13950 OMERI10G13990 OMERI10G14040 OMERI10G14060 OMERI10G14090 OMERI10G14110 OMERI10G14120 OMERI10G14150 OMERI10G14200 OMERI10G14210 OMERI10G14220 OMERI10G14240 OMERI10G14250 OMERI10G14290 OMERI10G14300 OMERI10G14330 OMERI10G14360
OMERI10G14370 OMERI10G14400 OMERI10G14410 OMERI10G14420 OMERI10G14450 OMERI10G14460 OMERI10G14480 OMERI10G14530 OMERI10G14560 OMERI10G14600 OMERI10G14720 OMERI10G14740 OMERI10G14750 OMERI10G14760 OMERI10G14780 OMERI10G14910 OMERI10G14950 OMERI10G14960 OMERI10G15000 OMERI10G15060 OMERI10G15090 OMERI10G15110 OMERI10G15200 OMERI10G15210 OMERI10G15220
OMERI10G15250 OMERI11G00150 OMERI11G00290 OMERI11G00330 OMERI11G00350 OMERI11G00410 OMERI11G00450 OMERI11G00490 OMERI11G00500 OMERI11G00530 OMERI11G00590 OMERI11G00640 OMERI11G00690 OMERI11G00730 OMERI11G00750 OMERI11G00780 OMERI11G00800 OMERI11G00880 OMERI11G00910 OMERI11G00930 OMERI11G00940 OMERI11G00990 OMERI11G01040 OMERI11G01060 OMERI11G01070
OMERI11G01110 OMERI11G01120 OMERI11G01130 OMERI11G01140 OMERI11G01150 OMERI11G01200 OMERI11G01240 OMERI11G01250 OMERI11G01270 OMERI11G01320 OMERI11G01330 OMERI11G01430 OMERI11G01580 OMERI11G01600 OMERI11G01640 OMERI11G01730 OMERI11G01740 OMERI11G01800 OMERI11G01970 OMERI11G01990 OMERI11G02040 OMERI11G02060 OMERI11G02110 OMERI11G02130 OMERI11G02140
OMERI11G02220 OMERI11G02350 OMERI11G02520 OMERI11G02550 OMERI11G02570 OMERI11G02580 OMERI11G02610 OMERI11G02630 OMERI11G02660 OMERI11G02720 OMERI11G02730 OMERI11G02740 OMERI11G02750 OMERI11G02760 OMERI11G02770 OMERI11G02860 OMERI11G02870 OMERI11G02900 OMERI11G02960 OMERI11G02970 OMERI11G03020 OMERI11G03140 OMERI11G03170 OMERI11G03190 OMERI11G03210
OMERI11G03230 OMERI11G03240 OMERI11G03260 OMERI11G03280 OMERI11G03290 OMERI11G03300 OMERI11G03340 OMERI11G03350 OMERI11G03370 OMERI11G03430 OMERI11G03480 OMERI11G03500 OMERI11G03520 OMERI11G03630 OMERI11G03660 OMERI11G03670 OMERI11G03680 OMERI11G03690 OMERI11G03710 OMERI11G03730 OMERI11G03800 OMERI11G03810 OMERI11G03820 OMERI11G03830 OMERI11G03860
OMERI11G03870 OMERI11G03880 OMERI11G03940 OMERI11G03950 OMERI11G03990 OMERI11G04090 OMERI11G04150 OMERI11G04170 OMERI11G04180 OMERI11G04190 OMERI11G04230 OMERI11G04280 OMERI11G04320 OMERI11G04390 OMERI11G04400 OMERI11G04410 OMERI11G04420 OMERI11G04430 OMERI11G04470 OMERI11G04480 OMERI11G04500 OMERI11G04520 OMERI11G04600 OMERI11G04620 OMERI11G04640
OMERI11G04650 OMERI11G04670 OMERI11G04680 OMERI11G04720 OMERI11G04740 OMERI11G04860 OMERI11G04900 OMERI11G05010 OMERI11G05040 OMERI11G05060 OMERI11G05120 OMERI11G05130 OMERI11G05240 OMERI11G05310 OMERI11G05320 OMERI11G05380 OMERI11G05440 OMERI11G05630 OMERI11G05650 OMERI11G05660 OMERI11G05670 OMERI11G05790 OMERI11G05820 OMERI11G05860 OMERI11G05970
OMERI11G05980 OMERI11G05990 OMERI11G06000 OMERI11G06010 OMERI11G06100 OMERI11G06110 OMERI11G06150 OMERI11G06180 OMERI11G06310 OMERI11G06370 OMERI11G06400 OMERI11G06410 OMERI11G06430 OMERI11G06440 OMERI11G06450 OMERI11G06560 OMERI11G06620 OMERI11G06700 OMERI11G06710 OMERI11G06750 OMERI11G06760 OMERI11G06840 OMERI11G06860 OMERI11G06920 OMERI11G06930
OMERI11G06940 OMERI11G06980 OMERI11G07040 OMERI11G07050 OMERI11G07060 OMERI11G07080 OMERI11G07090 OMERI11G07130 OMERI11G07180 OMERI11G07190 OMERI11G07210 OMERI11G07250 OMERI11G07310 OMERI11G07320 OMERI11G07330 OMERI11G07370 OMERI11G07440 OMERI11G07510 OMERI11G07610 OMERI11G07670 OMERI11G07740 OMERI11G07880 OMERI11G07900 OMERI11G07910 OMERI11G07980
OMERI11G08070 OMERI11G08220 OMERI11G08280 OMERI11G08380 OMERI11G08390 OMERI11G08500 OMERI11G08580 OMERI11G08590 OMERI11G08650 OMERI11G08700 OMERI11G08740 OMERI11G08760 OMERI11G08770 OMERI11G08800 OMERI11G08810 OMERI11G08830 OMERI11G08850 OMERI11G08890 OMERI11G08900 OMERI11G08930 OMERI11G08970 OMERI11G09000 OMERI11G09010 OMERI11G09060 OMERI11G09250
OMERI11G09270 OMERI11G09410 OMERI11G09420 OMERI11G09480 OMERI11G09550 OMERI11G09560 OMERI11G09580 OMERI11G09590 OMERI11G09610 OMERI11G09680 OMERI11G09690 OMERI11G09760 OMERI11G09790 OMERI11G09850 OMERI11G10000 OMERI11G10060 OMERI11G10110 OMERI11G10180 OMERI11G10240 OMERI11G10250 OMERI11G10300 OMERI11G10320 OMERI11G10350 OMERI11G10390 OMERI11G10400
OMERI11G10420 OMERI11G10460 OMERI11G10470 OMERI11G10500 OMERI11G10570 OMERI11G10600 OMERI11G10670 OMERI11G10690 OMERI11G10700 OMERI11G10780 OMERI11G10870 OMERI11G11100 OMERI11G11130 OMERI11G11180 OMERI11G11260 OMERI11G11300 OMERI11G11360 OMERI11G11370 OMERI11G11410 OMERI11G11430 OMERI11G11460 OMERI11G11470 OMERI11G11490 OMERI11G11520 OMERI11G11530
OMERI11G11540 OMERI11G11550 OMERI11G11570 OMERI11G11610 OMERI11G11660 OMERI11G11680 OMERI11G11750 OMERI11G11790 OMERI11G11800 OMERI11G11810 OMERI11G11840 OMERI11G11870 OMERI11G11990 OMERI11G12100 OMERI11G12110 OMERI11G12120 OMERI11G12140 OMERI11G12190 OMERI11G12200 OMERI11G12230 OMERI11G12290 OMERI11G12310 OMERI11G12340 OMERI11G12350 OMERI11G12380
OMERI11G12480 OMERI11G12490 OMERI11G12550 OMERI11G12560 OMERI11G12580 OMERI11G12650 OMERI11G12660 OMERI11G12670 OMERI11G12700 OMERI11G12730 OMERI11G12750 OMERI11G12820 OMERI11G12880 OMERI11G12900 OMERI11G12910 OMERI11G12940 OMERI11G13000 OMERI11G13040 OMERI11G13100 OMERI11G13110 OMERI11G13160 OMERI11G13170 OMERI11G13210 OMERI11G13260 OMERI11G13270
OMERI11G13290 OMERI11G13370 OMERI11G13410 OMERI11G13460 OMERI11G13470 OMERI11G13490 OMERI11G13500 OMERI11G13510 OMERI11G13650 OMERI11G13670 OMERI11G13700 OMERI11G13740 OMERI11G13780 OMERI11G13810 OMERI11G13850 OMERI11G13870 OMERI11G13890 OMERI11G13960 OMERI11G14000 OMERI11G14020 OMERI11G14090 OMERI11G14110 OMERI11G14160 OMERI11G14190 OMERI11G14230
OMERI11G14240 OMERI11G14290 OMERI11G14320 OMERI11G14330 OMERI11G14350 OMERI11G14360 OMERI11G14370 OMERI11G14480 OMERI11G14490 OMERI11G14540 OMERI11G14570 OMERI11G14580 OMERI11G14620 OMERI11G14660 OMERI11G14670 OMERI11G14700 OMERI11G14710 OMERI11G14730 OMERI11G14750 OMERI11G14800 OMERI11G14820 OMERI11G14830 OMERI11G14840 OMERI11G14850 OMERI11G14860
OMERI11G14870 OMERI11G15040 OMERI11G15120 OMERI11G15130 OMERI11G15170 OMERI11G15180 OMERI11G15190 OMERI11G15200 OMERI11G15240 OMERI11G15260 OMERI11G15280 OMERI11G15300 OMERI11G15320 OMERI11G15390 OMERI11G15450 OMERI11G15490 OMERI11G15530 OMERI11G15570 OMERI11G15580 OMERI11G15640 OMERI11G15650 OMERI11G15660 OMERI11G15670 OMERI11G15690 OMERI11G15700
OMERI11G15710 OMERI11G15720 OMERI11G15750 OMERI11G15760 OMERI11G15790 OMERI11G15810 OMERI11G15860 OMERI11G15900 OMERI11G15920 OMERI11G15940 OMERI11G15950 OMERI11G15970 OMERI11G16040 OMERI11G16090 OMERI11G16150 OMERI11G16180 OMERI11G16190 OMERI11G16240 OMERI11G16270 OMERI11G16300 OMERI11G16310 OMERI11G16330 OMERI11G16360 OMERI11G16470 OMERI11G16490
OMERI11G16530 OMERI11G16540 OMERI11G16550 OMERI11G16580 OMERI11G16610 OMERI11G16650 OMERI11G16670 OMERI11G16710 OMERI11G16800 OMERI11G16810 OMERI11G16820 OMERI11G16870 OMERI11G16880 OMERI11G16940 OMERI11G16970 OMERI11G16980 OMERI11G17050 OMERI11G17090 OMERI11G17130 OMERI11G17140 OMERI11G17220 OMERI11G17230 OMERI11G17300 OMERI11G17310 OMERI11G17320
OMERI11G17330 OMERI11G17350 OMERI11G17380 OMERI11G17390 OMERI11G17410 OMERI11G17420 OMERI11G17430 OMERI11G17490 OMERI11G17520 OMERI11G17580 OMERI11G17600 OMERI11G17650 OMERI11G17740 OMERI11G17750 OMERI11G17760 OMERI11G17780 OMERI11G17840 OMERI11G17880 OMERI11G17960 OMERI11G18000 OMERI11G18050 OMERI11G18070 OMERI11G18120 OMERI11G18270 OMERI11G18290
OMERI11G18460 OMERI11G18590 OMERI11G18670 OMERI11G18690 OMERI11G18730 OMERI11G18780 OMERI11G18790 OMERI11G18890 OMERI11G18960 OMERI11G19010 OMERI11G19020 OMERI11G19120 OMERI11G19300 OMERI11G19330 OMERI11G19350 OMERI11G19450 OMERI11G19500 OMERI11G19530 OMERI12G00080 OMERI12G00190 OMERI12G00200 OMERI12G00270 OMERI12G00340 OMERI12G00370 OMERI12G00410
OMERI12G00440 OMERI12G00460 OMERI12G00540 OMERI12G00560 OMERI12G00570 OMERI12G00590 OMERI12G00640 OMERI12G00660 OMERI12G00690 OMERI12G00760 OMERI12G00770 OMERI12G00830 OMERI12G00840 OMERI12G00900 OMERI12G00910 OMERI12G00960 OMERI12G00970 OMERI12G00990 OMERI12G01000 OMERI12G01030 OMERI12G01090 OMERI12G01130 OMERI12G01150 OMERI12G01160 OMERI12G01260
OMERI12G01270 OMERI12G01370 OMERI12G01390 OMERI12G01410 OMERI12G01430 OMERI12G01470 OMERI12G01510 OMERI12G01630 OMERI12G01640 OMERI12G01670 OMERI12G01690 OMERI12G01700 OMERI12G01750 OMERI12G01770 OMERI12G01780 OMERI12G01810 OMERI12G01880 OMERI12G01890 OMERI12G01920 OMERI12G01950 OMERI12G02030 OMERI12G02050 OMERI12G02060 OMERI12G02070 OMERI12G02110
OMERI12G02140 OMERI12G02180 OMERI12G02300 OMERI12G02320 OMERI12G02330 OMERI12G02390 OMERI12G02500 OMERI12G02520 OMERI12G02570 OMERI12G02590 OMERI12G02640 OMERI12G02660 OMERI12G02670 OMERI12G02680 OMERI12G02690 OMERI12G02700 OMERI12G02830 OMERI12G02840 OMERI12G02850 OMERI12G02870 OMERI12G02900 OMERI12G02910 OMERI12G02920 OMERI12G02940 OMERI12G02950
OMERI12G03000 OMERI12G03040 OMERI12G03200 OMERI12G03210 OMERI12G03240 OMERI12G03260 OMERI12G03350 OMERI12G03360 OMERI12G03370 OMERI12G03510 OMERI12G03690 OMERI12G03880 OMERI12G03900 OMERI12G04010 OMERI12G04130 OMERI12G04140 OMERI12G04170 OMERI12G04190 OMERI12G04220 OMERI12G04250 OMERI12G04420 OMERI12G04510 OMERI12G04530 OMERI12G04540 OMERI12G04550
OMERI12G04600 OMERI12G04610 OMERI12G04620 OMERI12G04680 OMERI12G04700 OMERI12G04720 OMERI12G04770 OMERI12G04780 OMERI12G04800 OMERI12G04830 OMERI12G04880 OMERI12G04940 OMERI12G05050 OMERI12G05100 OMERI12G05110 OMERI12G05130 OMERI12G05140 OMERI12G05160 OMERI12G05190 OMERI12G05270 OMERI12G05330 OMERI12G05340 OMERI12G05400 OMERI12G05450 OMERI12G05490
OMERI12G05500 OMERI12G05510 OMERI12G05530 OMERI12G05610 OMERI12G05670 OMERI12G05680 OMERI12G05760 OMERI12G05780 OMERI12G05790 OMERI12G05800 OMERI12G05810 OMERI12G05830 OMERI12G05910 OMERI12G05920 OMERI12G06000 OMERI12G06060 OMERI12G06100 OMERI12G06310 OMERI12G06320 OMERI12G06340 OMERI12G06380 OMERI12G06390 OMERI12G06590 OMERI12G06610 OMERI12G06620
OMERI12G06650 OMERI12G06660 OMERI12G06710 OMERI12G06720 OMERI12G06760 OMERI12G06780 OMERI12G06830 OMERI12G07050 OMERI12G07080 OMERI12G07160 OMERI12G07270 OMERI12G07280 OMERI12G07330 OMERI12G07400 OMERI12G07410 OMERI12G07430 OMERI12G07460 OMERI12G07470 OMERI12G07520 OMERI12G07530 OMERI12G07540 OMERI12G07610 OMERI12G07650 OMERI12G07660 OMERI12G07670
OMERI12G07740 OMERI12G07780 OMERI12G07790 OMERI12G07830 OMERI12G07890 OMERI12G07900 OMERI12G08010 OMERI12G08020 OMERI12G08050 OMERI12G08110 OMERI12G08170 OMERI12G08180 OMERI12G08190 OMERI12G08200 OMERI12G08220 OMERI12G08240 OMERI12G08260 OMERI12G08360 OMERI12G08450 OMERI12G08520 OMERI12G08530 OMERI12G08610 OMERI12G08640 OMERI12G08690 OMERI12G08700
OMERI12G08720 OMERI12G08760 OMERI12G08770 OMERI12G08850 OMERI12G08880 OMERI12G08890 OMERI12G08920 OMERI12G08930 OMERI12G08940 OMERI12G09040 OMERI12G09090 OMERI12G09120 OMERI12G09130 OMERI12G09140 OMERI12G09180 OMERI12G09200 OMERI12G09250 OMERI12G09260 OMERI12G09290 OMERI12G09310 OMERI12G09340 OMERI12G09440 OMERI12G09490 OMERI12G09570 OMERI12G09620
OMERI12G09650 OMERI12G09680 OMERI12G09700 OMERI12G09750 OMERI12G09790 OMERI12G09890 OMERI12G09900 OMERI12G09910 OMERI12G09960 OMERI12G09970 OMERI12G09980 OMERI12G09990 OMERI12G10040 OMERI12G10060 OMERI12G10080 OMERI12G10110 OMERI12G10140 OMERI12G10150 OMERI12G10160 OMERI12G10190 OMERI12G10210 OMERI12G10230 OMERI12G10300 OMERI12G10350 OMERI12G10370
OMERI12G10380 OMERI12G10400 OMERI12G10420 OMERI12G10430 OMERI12G10500 OMERI12G10570 OMERI12G10600 OMERI12G10610 OMERI12G10620 OMERI12G10630 OMERI12G10640 OMERI12G10660 OMERI12G10680 OMERI12G10700 OMERI12G10740 OMERI12G10770 OMERI12G10800 OMERI12G10810 OMERI12G10850 OMERI12G10870 OMERI12G10930 OMERI12G10950 OMERI12G11010 OMERI12G11040 OMERI12G11100
OMERI12G11120 OMERI12G11130 OMERI12G11140 OMERI12G11150 OMERI12G11170 OMERI12G11250 OMERI12G11260 OMERI12G11310 OMERI12G11320 OMERI12G11390 OMERI12G11430 OMERI12G11490 OMERI12G11500 OMERI12G11520 OMERI12G11530 OMERI12G11580 OMERI12G11590 OMERI12G11600 OMERI12G11640 OMERI12G11660 OMERI12G11670 OMERI12G11690 OMERI12G11730 OMERI12G11840 OMERI12G11890
OMERI12G11920 OMERI12G11970 OMERI12G11980 OMERI12G12000 OMERI12G12040 OMERI12G12050 OMERI12G12060 OMERI12G12070 OMERI12G12120 OMERI12G12140 OMERI12G12150 OMERI12G12180 OMERI12G12210 OMERI12G12220 OMERI12G12240 OMERI12G12340 OMERI12G12360 OMERI12G12420 OMERI12G12450 OMERI12G12460 OMERI12G12490 OMERI12G12550 OMERI12G12560 OMERI12G12570 OMERI12G12620
OMERI12G12650 OMERI12G12660 OMERI12G12710 OMERI12G12750 OMERI12G12760 OMERI12G12780 OMERI12G12790 OMERI12G12800 OMERI12G12810 OMERI12G12830 OMERI12G12880 OMERI12G12920 OMERI12G12930 OMERI12G12990 OMERI12G13000 OMERI12G13010 OMERI12G13020 OMERI12G13030 OMERI12G13050 OMERI12G13070 OMERI12G13080 OMERI12G13090 OMERI12G13120 OMERI12G13130 OMERI12G13140
OMERI12G13190 OMERI12G13200 OMERI12G13220 OMERI12G13240 OMERI12G13250 OMERI12G13270 OMERI12G13330 OMERI12G13340 OMERI12G13360 OMERI12G13410 OMERI12G13430 OMERI12G13450 OMERI12G13510 OMERI12G13630 OMERI12G13640 OMERI12G13680 OMERI12G13690 OMERI12G13760 OMERI12G13770 OMERI12G13780 OMERI12G13800 OMERI12G13820 OMERI12G13830 OMERI12G13860 OMERI12G13870
OMERI12G13890 OMERI12G13900 OMERI12G13930 OMERI12G13950 OMERI12G13990 OMERI12G14010 OMERI12G14020 OMERI12G14050 OMERI12G14180 OMERI12G14190 OMERI12G14210 OMERI12G14230 OMERI12G14250 OMERI12G14270 OMERI12G14290 OMERI12G14320 OMERI12G14360 OMERI12G14370 OMERI12G14400 OMERI12G14410 OMERI12G14420 OMERI12G14430 OMERI12G14460 OMERI12G14500 OMERI12G14540
OMERI12G14550 OMERI12G14570 OMERI12G14580 OMERI12G14620 OMERI12G14670 OMERI12G14730 OMERI12G14770 OMERI12G14820 OMERI12G14850 OMERI12G14860 OMERI12G14870 OMERI12G14890 OMERI12G14920 OMERI12G14970 OMERI12G14980 OMERI12G15000 OMERI12G15010 OMERI12G15020 OMERI12G15040 OMERI12G15060 OMERI12G15070 OMERI12G15120 OMERI12G15130 PFP-ALPHA PFP-BETA
PURA RBCS TRNA_100 TRNA_106 TRNA_115 TRNA_117 TRNA_119 TRNA_137 TRNA_156 TRNA_182 TRNA_184 TRNA_191 TRNA_217 TRNA_225 TRNA_243 TRNA_245 TRNA_25 TRNA_256 TRNA_26 TRNA_265 TRNA_268 TRNA_271 TRNA_272 TRNA_295 TRNA_302
TRNA_352 TRNA_354 TRNA_382 TRNA_388 TRNA_393 TRNA_396 TRNA_409 TRNA_414 TRNA_415 TRNA_417 TRNA_423 TRNA_427 TRNA_466 TRNA_469 TRNA_479 TRNA_488 TRNA_504 TRNA_518 TRNA_52 TRNA_527 TRNA_539 TRNA_552 TRNA_556 TRNA_559 TRNA_78
TRNA_8 TRNA_81 TRNA_86 TRNA_87 TRNA_96 TRNA_97
